A KEGG organism pathway
Organism: Paraburkholderia xenovorans LB400 (Prokaryotes > Bacteria > Betaproteobacteria > Paraburkholderia)
The steps and any description are KEGG's general ones. This genome's genes are matched to them by orthology.

Reactions
  D-Glucose 1-phosphate => dTDP-glucose. dTTP + D-Glucose 1-phosphate <=> Diphosphate + dTDP-glucose (R02328, EC 2.7.7.24). Catalysed by glucose-1-phosphate thymidylyltransferase: rfbA (DR64_1413), rfbA (DR64_1478), rfbA (DR64_7023).
  dTDP-glucose => dTDP-4-oxo-6-deoxy-D-glucose. dTDP-glucose <=> dTDP-4-oxo-6-deoxy-D-glucose + H2O (R06513, EC 4.2.1.46). Catalysed by dTDP-glucose 4,6-dehydratase: rfbB (DR64_1414), rfbB (DR64_1480), rfbB (DR64_7022).

Compounds on the reference map, across all species
D-Glucose 1-phosphate; dTDP-glucose; dTDP-4-amino-4,6-dideoxy-D-glucose; Acarbose; dTDP-4-oxo-6-deoxy-D-glucose; Validamycin A; 2-epi-5-epi-Valiolone; 2-epi-5-epi-Valiolone 7-phosphate; 5-epi-Valiolone 7-phosphate; 5-epi-Valiolone; 2-Keto-5-epi-valiolone; Valienone; Valienone 7-phosphate; Salbostatin; Cetoniacytone A; Validoxylamine A; alpha-D-Sedoheptulopyranose 7-phosphate; Acarbose 7IV-phosphate; 5-epi-Valiolol 7-phosphate; 1-epi-Valienol 7-phosphate; 1,7-Diphospho-1-epi-valienol; NDP-1-epi-valienol 7-phosphate; dTDP-acarviose-7-phosphate; 1-epi-Valienol 1-phosphate; NDP-1-epi-valienol; Salbostatin 6'-phosphate; Validamine 7-phosphate; Validone 7-phosphate; Validoxylamine A 7'-phosphate; 2-Amino-5-epi-valiolone; 2-Aminovalienone; Cetoniacytone B; Validamycin B; Valienol 1-phosphate; GDP-valienol; Valienol 7-phosphate

The pathway described above: Acarbose and validamycin biosynthesis - Paraburkholderia xenovorans LB400
KEGG pathway bxb00525
Class: Metabolism > Biosynthesis of other secondary metabolites

Related pathways
  Pentose phosphate pathway; Amino sugar and nucleotide sugar metabolism
